Organism: Acinetobacter tjernbergiae DSM 14971 = CIP 107465. Proteins placed by automatic annotation (unreviewed entries).

Sub-pathway: (S)-dihydroorotate from bicarbonate
Step 1 of 3: carbamoyl-phosphate synthase (glutamine-hydrolyzing) (EC 6.3.5.5); glutaminase (EC 3.5.1.2). Genes: carA (F990_00113, V2V5N0)
  hydrogencarbonate + L-glutamine + 2 ATP + H2O = carbamoyl phosphate + L-glutamate + 2 ADP + phosphate + 2 H(+) [RHEA:18633]
  L-glutamine + H2O = L-glutamate + NH4(+) [RHEA:15889]
Step 1 of 3: carbamoyl-phosphate synthase (glutamine-hydrolyzing) (EC 6.3.5.5); carbamoyl-phosphate synthase (ammonia) (EC 6.3.4.16). Genes: carB (F990_00112, V2V9N6)
  hydrogencarbonate + L-glutamine + 2 ATP + H2O = carbamoyl phosphate + L-glutamate + 2 ADP + phosphate + 2 H(+) [RHEA:18633]
  hydrogencarbonate + NH4(+) + 2 ATP = carbamoyl phosphate + 2 ADP + phosphate + 2 H(+) [RHEA:18029]
Step 2 of 3: aspartate carbamoyltransferase (EC 2.1.3.2). Genes: pyrB (F990_01059, V2UP44)
  carbamoyl phosphate + L-aspartate = N-carbamoyl-L-aspartate + phosphate + H(+) [RHEA:20013]
Step 3 of 3: dihydroorotase (EC 3.5.2.3). Genes: pyrC (F990_02868, V2UZU5)
  (S)-dihydroorotate + H2O = N-carbamoyl-L-aspartate + H(+) [RHEA:24296]

Sub-pathway: orotate from (S)-dihydroorotate (quinone route)
Step 1 of 1: dihydroorotate dehydrogenase (quinone) (EC 1.3.5.2). Genes: pyrD (F990_00725, V2V3Y7)
  (S)-dihydroorotate + a quinone = orotate + a quinol [RHEA:30187]

Sub-pathway: UMP from orotate
Step 1 of 2: orotate phosphoribosyltransferase (EC 2.4.2.10). Genes: pyrE (F990_03182, V2UGH7)
  orotidine 5'-phosphate + diphosphate = orotate + 5-phospho-alpha-D-ribose 1-diphosphate [RHEA:10380]
Step 2 of 2: orotidine-5'-phosphate decarboxylase (EC 4.1.1.23). Genes: pyrF (F990_01412, V2V4Z6)
  orotidine 5'-phosphate + H(+) = UMP + CO2 [RHEA:11596]

Pathway: UMP biosynthesis via de novo pathway (pyrimidine metabolism) in Acinetobacter tjernbergiae DSM 14971 = CIP 107465.
